Nucleotide metabolism > purines > ribonucleotide (RN) anabolism > N-succinyl 5-aminoimidazole-4-carboxamide RN synthase
Vaccinium macrocarpon, MapMan bin assignment (PLAZA 5.0)

Identifier: 6.1.1.7
Parent bin: Nucleotide metabolism > purines > ribonucleotide (RN) anabolism

Genes assigned to this bin (1):
- vmacro04684
